GDP-alpha-D-mannose biosynthesis in Glaciecola punicea ACAM 611

Class: Nucleotide-sugar biosynthesis. Proteins placed by automatic annotation (unreviewed entries).

Sub-pathway: GDP-alpha-D-mannose from alpha-D-mannose 1-phosphate (GTP route)
Step 1 of 1: mannose-1-phosphate guanylyltransferase (EC 2.7.7.13). Genes: manC (GPUN_0421, H5T8C7)
  alpha-D-mannose 1-phosphate + GTP + H(+) = GDP-alpha-D-mannose + diphosphate [RHEA:15229]
